GMP biosynthesis in Alloyangia pacifica

Class: Purine metabolism. Proteins placed by automatic annotation (unreviewed entries).

Sub-pathway: GMP from XMP (L-Gln route)
Step 1 of 1: GMP synthase (glutamine-hydrolyzing) (EC 6.3.5.2). Genes: guaA (SAMN04488050_101270, A0A1I6P2R3)
  XMP + L-glutamine + ATP + H2O = GMP + L-glutamate + AMP + diphosphate + 2 H(+) [RHEA:11680]
